7,8-dihydroneopterin triphosphate biosynthesis in Rotaria magnacalcarata

Class: Cofactor biosynthesis. Proteins placed by automatic annotation (unreviewed entries).

Sub-pathway: 7,8-dihydroneopterin triphosphate from GTP
Step 1 of 1: GTP cyclohydrolase I (EC 3.5.4.16). Genes: OVN521_LOCUS1597 (A0A816P909), OVN521_LOCUS2015 (A0A818Z949)
  GTP + H2O = 7,8-dihydroneopterin 3'-triphosphate + formate + H(+) [RHEA:17473]
